Pathway: Pentose and glucuronate interconversions - Campylobacter volucris
KEGG pathway cvo00040
Organism: Campylobacter volucris (Prokaryotes > Bacteria > Campylobacterota > Campylobacter)
Projected from a reference pathway through KEGG orthologs, so not all of it need apply to this organism.
Class: Metabolism > Carbohydrate metabolism

[Reactions]
UDP-glucose <=> UDP-glucuronate. UDP-glucose + H2O + 2 NAD+ <=> UDP-glucuronate + 2 NADH + 2 H+ (R00286, EC 1.1.1.22). Catalysed by UDPglucose 6-dehydrogenase: CVOL_0294, CVOL_0301.
D-Glucose 1-phosphate => UDP-glucose. UTP + D-Glucose 1-phosphate <=> Diphosphate + UDP-glucose (R00289, EC 2.7.7.9). Catalysed by UTP--glucose-1-phosphate uridylyltransferase: galU (CVOL_0245).
D-Ribulose 5-phosphate <=> D-Xylulose 5-phosphate (R01529, EC 5.1.3.1). Catalysed by ribulose-phosphate 3-epimerase: rpe (CVOL_1002).
D-Ribulose 1-phosphate <=> Glycerone phosphate + Glycolaldehyde (R12696, EC 4.1.2.17). Catalysed by L-fuculose-phosphate aldolase: CVOL_1153.
